Phosphatidylinositol phosphate biosynthesis in Saccharothrix texasensis

Class: Phospholipid metabolism. Proteins placed by automatic annotation (unreviewed entries).

Member. Genes: EDD40_7782 (A0A3N1HIC6)
  1,2-di-(9Z-octadecenoyl)-sn-glycero-3-cytidine-5'-diphosphate + 1D-myo-inositol 3-phosphate = 1,2-di-(9Z-octadecenoyl)-sn-glycero-3-phospho-(1D-myo-inositol-3-phosphate) + CMP + H(+) [RHEA:61216]
  a CDP-1,2-diacyl-sn-glycerol + 1D-myo-inositol 3-phosphate = a 1,2-diacyl-sn-glycero-3-phospho-(1D-myo-inositol-3-phosphate) + CMP + H(+) [RHEA:60504]
